# Selenocompound metabolism - Streptomyces laculatispora
KEGG pathway slai00450
Organism: Streptomyces laculatispora (Prokaryotes > Bacteria > Actinomycetota > Streptomyces)
Projected from a reference pathway through KEGG orthologs, so not all of it need apply to this organism.
Only part of this genome's gene assignments is listed here.
Class: Metabolism > Metabolism of other amino acids

Reactions:
Selenate => Adenylyl selenate. ATP + Selenate <=> Diphosphate + Adenylyl selenate (R04929, EC 2.7.7.4). Catalysed by sulfate adenylyltransferase subunit 2: cysD (P8A22_07270).
Selenohomocysteine => L-Selenomethionine. Selenohomocysteine + 5-Methyltetrahydropteroyltri-L-glutamate <=> L-Selenomethionine + Tetrahydropteroyltri-L-glutamate (R09365, EC 2.1.1.13). Catalysed by 5-methyltetrahydrofolate--homocysteine methyltransferase: metH (P8A22_31590).
L-Selenomethionine => Selenomethionyl-tRNA(Met). ATP + L-Selenomethionine + tRNA(Met) <=> AMP + Diphosphate + Selenomethionyl-tRNA(Met) (R04773, EC 6.1.1.10). Catalysed by methionyl-tRNA synthetase: metG (P8A22_20170), metG (P8A22_21335).
